MapMan bin: Nucleotide metabolism > purines > salvage pathway
Species: Panicum hallii
Database: MapMan bin assignment (PLAZA 5.0)
Identifier: 6.1.3
Parent bin: Nucleotide metabolism > purines
Child terms with annotated genes: Nucleotide metabolism > purines > salvage pathway > adenine phosphoribosyltransferase (3); Nucleotide metabolism > purines > salvage pathway > hypoxanthine/guanine phosphoribosyltransferase (1); Nucleotide metabolism > purines > salvage pathway > adenosine kinase (2)

Nucleotide metabolism > purines > salvage pathway > adenine phosphoribosyltransferase (3):
Pahal.1G305800, Pahal.3G480100, Pahal.7G210200

Nucleotide metabolism > purines > salvage pathway > hypoxanthine/guanine phosphoribosyltransferase (1):
Pahal.3G141300

Nucleotide metabolism > purines > salvage pathway > adenosine kinase (2):
- Pahal.7G221900
- Pahal.1G313000
